Pathway: Arachidonic acid metabolism - Ooceraea biroi (clonal raider ant)
KEGG pathway obo00590
Organism: Ooceraea biroi (clonal raider ant) (Eukaryotes > Animals > Insects > Hymenoptera)
Projected from a reference pathway through KEGG orthologs, so not all of it need apply to this organism.
Class: Metabolism > Lipid metabolism

## Reactions
  Phosphatidylcholine <=> Arachidonate. Phosphatidylcholine + H2O <=> 1-Acyl-sn-glycero-3-phosphocholine + Arachidonate (R01317, EC 3.1.1.4). Catalysed by secretory phospholipase A2: 105275225, 105276388, Pla2 (105278373), 105278712, 105282685, GXIVsPLA2 (105283432), 105283629, 105287629; phospholipase B1, membrane-associated: 105284054.
  Prostaglandin F2alpha => 15-Keto-prostaglandin F2alpha. Prostaglandin F2alpha + NAD+ <=> 15-Keto-prostaglandin F2alpha + NADH + H+ (R02683, EC 1.1.1.141). Catalysed by 15-hydroxyprostaglandin dehydrogenase (NAD): 105276011, 105276012, 105276016, 105279082.
  Prostaglandin H2 <=> Prostaglandin E2 (R02265, EC 5.3.99.3). Catalysed by microsomal prostaglandin-E synthase 2: Su(P) (105284318); cytosolic prostaglandin-E synthase: p23 (105281100).
  Prostaglandin E2 => (5Z,13E)-11alpha-Hydroxy-9,15-dioxoprost-5,13-dienoate. Prostaglandin E2 + NAD+ <=> (5Z,13E)-11alpha-Hydroxy-9,15-dioxoprost-5,13-dienoate + NADH + H+ (R02580, EC 1.1.1.141). Catalysed by 15-hydroxyprostaglandin dehydrogenase (NAD): 105276011, 105276012, 105276016, 105279082.
  (5Z,13E)-11alpha-Hydroxy-9,15-dioxoprost-5,13-dienoate => (5Z)-11alpha-Hydroxy-9,15-dioxoprostanoate. (5Z)-11alpha-Hydroxy-9,15-dioxoprostanoate + NAD+ <=> (5Z,13E)-11alpha-Hydroxy-9,15-dioxoprost-5,13-dienoate + NADH + H+ (R04556, EC 1.3.1.48). Catalysed by prostaglandin reductase 1: 105283421.
  (5Z,13E)-11alpha-Hydroxy-9,15-dioxoprost-5,13-dienoate => (5Z)-11alpha-Hydroxy-9,15-dioxoprostanoate. (5Z)-11alpha-Hydroxy-9,15-dioxoprostanoate + NADP+ <=> (5Z,13E)-11alpha-Hydroxy-9,15-dioxoprost-5,13-dienoate + NADPH + H+ (R04557, EC 1.3.1.48). Catalysed by prostaglandin reductase 1: 105283421.
  Prostaglandin E2 => Prostaglandin F2alpha. Prostaglandin F2alpha + NADP+ <=> Prostaglandin E2 + NADPH + H+ (R02581, EC 1.1.1.184, 1.1.1.189). Catalysed by carbonyl reductase 1: 105284661.
  Prostaglandin H2 <=> Prostaglandin D2 (R02266, EC 5.3.99.2). Catalysed by prostaglandin-H2 D-isomerase / glutathione transferase: GstS4 (105281323), GstS1 (105283119), 105283121, 105283177.
  Leukotriene A4 => Leukotriene B4. Leukotriene A4 + H2O <=> Leukotriene B4 (R03057, EC 3.3.2.6). Catalysed by leukotriene-A4 hydrolase: 105276210.
  Leukotriene B4 => 12-Keto-leukotriene B4. Leukotriene B4 + NAD+ <=> 12-Keto-leukotriene B4 + H+ + NADH (R03863, EC 1.3.1.48). Catalysed by prostaglandin reductase 1: 105283421.
  Leukotriene B4 => 12-Keto-leukotriene B4. Leukotriene B4 + NADP+ <=> 12-Keto-leukotriene B4 + H+ + NADPH (R03864, EC 1.3.1.48). Catalysed by prostaglandin reductase 1: 105283421.
  Leukotriene C4 => Leukotriene D4. Leukotriene C4 + H2O <=> Leukotriene D4 + L-Glutamate (R09875, EC 3.4.19.14). Catalysed by gamma-glutamyltranspeptidase / glutathione hydrolase / leukotriene-C4 hydrolase: 105281631, 105288224.
